Organism: Oryza australiensis

Inferred computationally, by protein orthology, from the curated rice pathway; names of forms and residue numbers follow that pathway's proteins.

Steps (the source gives no order):

1. Expression of Ehd1
Outputs: Homologues of Ehd1
Location: nucleoplasm
Where:
  Homologues of Ehd1 = any of AuLcomp19542_c0_seq1, AuLcomp17501_c1_seq3, AuLcomp19539_c0_seq1, AuLcomp17501_c1_seq2

2. Translocation of RCN:14-3-3 tetramer
Reaction: RCN:14-3-3 tetramer [cytosol] => RCN:14-3-3 tetramer [nucleoplasm]
Where:
  RCN:14-3-3 tetramer = complex of 2 Homologues of 14-3-3 (LOC_Os03g50290), 2 Ghost homologue of RCN1
  Homologues of 14-3-3 (LOC_Os03g50290) = any of AuLcomp601_c0_seq1, AuLcomp3412_c0_seq1, AuLcomp1461_c0_seq1, AuLcomp1461_c0_seq2

Participating genes (8): AuLcomp1461_c0_seq1, AuLcomp1461_c0_seq2, AuLcomp17501_c1_seq2, AuLcomp17501_c1_seq3, AuLcomp19539_c0_seq1, AuLcomp19542_c0_seq1, AuLcomp3412_c0_seq1, AuLcomp601_c0_seq1

Pathway: Severe drought
Plant Reactome R-OAU-9928831

Part of: Flowering under drought stress